Organism: Mesorhizobium alhagi CCNWXJ12-2. Proteins placed by automatic annotation (unreviewed entries).

Member: long-chain-acyl-CoA dehydrogenase (EC 1.3.8.8); medium-chain acyl-CoA dehydrogenase (EC 1.3.8.7). Genes: fadE (MAXJ12_13916, H0HRJ8)
  a long-chain 2,3-saturated fatty acyl-CoA + oxidized [electron-transfer flavoprotein] + H(+) = a long-chain (2E)-enoyl-CoA + reduced [electron-transfer flavoprotein] [RHEA:17721]
  a medium-chain 2,3-saturated fatty acyl-CoA + oxidized [electron-transfer flavoprotein] + H(+) = a medium-chain (2E)-enoyl-CoA + reduced [electron-transfer flavoprotein] [RHEA:14477]
Member: 3-hydroxyacyl-CoA dehydrogenase (EC 1.1.1.35). Genes: MAXJ12_13906 (H0HRJ6), MAXJ12_15354 (H0HSD2), MAXJ12_23347 (H0HWS0), MAXJ12_35676 (H0I3S0)
  a (3S)-3-hydroxyacyl-CoA + NAD(+) = a 3-oxoacyl-CoA + NADH + H(+) [RHEA:22432]
Other members. Genes: MAXJ12_32654 (H0I233)

Pathway: fatty acid beta-oxidation (lipid metabolism) in Mesorhizobium alhagi CCNWXJ12-2.
